One subsystem of Aeromonas_bestiarum_S11_bc11_testmultiplegenomes (TheMEMOLab/SalmonMicrobialGenomeAtlas_SMGA), a genome-scale metabolic model of Aeromonas bestiarum: 25 reactions and 33 genes.
The model file names no subsystems; reactions are grouped by the subsystem or pathway that their identifiers have in BiGG, VMH, KEGG or MetaCyc, so a group may be only a fragment of its pathway.

reaction | equation | compartment | EC | gene rule | PMID
L Arginine iminohydrolase | H2O + L-Arginine -> Ammonium + L-Citrulline | cytosol | 3.5.3.6 | Aeromonas_bestiarum_S11_bc11__testmultiplegenomes.RAST.CDS.602 | -
N acetyl L citrulline amidohydrolase | H2O + Naccitr_L <-> Acetate + L-Citrulline | cytosol | 3.5.1.16 | Aeromonas_bestiarum_S11_bc11__testmultiplegenomes.RAST.CDS.947 | -
N2 Acetyl L ornithine amidohydrolase | H2O + N2-Acetyl-L-ornithine <-> Acetate + Ornithine | cytosol | 3.5.1.14, 3.5.1.16 | Aeromonas_bestiarum_S11_bc11__testmultiplegenomes.RAST.CDS.947 | -
L ornithine carboxy lyase putrescine forming | H+ + Ornithine -> CO2 + Putrescine | cytosol | 4.1.1.17 | Aeromonas_bestiarum_S11_bc11__testmultiplegenomes.RAST.CDS.3584 | -
Carbamoyl phosphate L ornithine carbamoyltransferase | Carbamoyl phosphate + Ornithine -> H+ + Phosphate + L-Citrulline | cytosol | 2.1.3.3 | Aeromonas_bestiarum_S11_bc11__testmultiplegenomes.RAST.CDS.604 or Aeromonas_bestiarum_S11_bc11__testmultiplegenomes.RAST.CDS.950 | -
L arginine carboxy lyase agmatine forming | H+ + L-Arginine -> CO2 + Agmatine | cytosol | 4.1.1.19 | Aeromonas_bestiarum_S11_bc11__testmultiplegenomes.RAST.CDS.3210 | -
Agmatine iminohydrolase | H2O + Agmatine -> Ammonium + ncptrc | cytosol | 3.5.3.12 | Aeromonas_bestiarum_S11_bc11__testmultiplegenomes.RAST.CDS.1104 | -
succinyl CoA L arginine N2 succinyltransferase | Succinyl-CoA + L-Arginine -> H+ + Coenzyme A + N2-Succinyl-L-arginine | cytosol | 2.3.1.109 | Aeromonas_bestiarum_S11_bc11__testmultiplegenomes.RAST.CDS.1520 | -
N2 succinyl L arginine iminohydrolase decarboxylating | 2 H2O + 2 H+ + N2-Succinyl-L-arginine -> CO2 + 2 Ammonium + N2-Succinyl-L-ornithine | cytosol | 2.6.1.69, 3.5.3.23 | Aeromonas_bestiarum_S11_bc11__testmultiplegenomes.RAST.CDS.1598 | -
N2 succinyl L ornithine 2 oxoglutarate 5 aminotransferase | 2-Oxoglutarate + N2-Succinyl-L-ornithine <-> L-Glutamate + N2-Succinyl-L-glutamate 5-semialdehyde | cytosol | 2.6.1.13, 2.6.1.81 | Aeromonas_bestiarum_S11_bc11__testmultiplegenomes.RAST.CDS.1519 | -
ATP L glutamate 5 phosphotransferase | ATP + L-Glutamate -> ADP + L-Glutamate 5-phosphate | cytosol | 2.7.2.11 | Aeromonas_bestiarum_S11_bc11__testmultiplegenomes.RAST.CDS.3973 | -
L glutamate 5 semialdehyde NADP plus 5 oxidoreductase phosphorylating | H+ + Nicotinamide adenine dinucleotide phosphate - reduced + L-Glutamate 5-phosphate -> Phosphate + Nicotinamide adenine dinucleotide phosphate + L-Glutamate 5-semialdehyde | cytosol | 1.2.1.41 | Aeromonas_bestiarum_S11_bc11__testmultiplegenomes.RAST.CDS.3972 | -
L Glutamate 5 semialdehyde NAD plus oxidoreductase | H2O + Nicotinamide adenine dinucleotide + L-Glutamate 5-semialdehyde -> 2 H+ + Nicotinamide adenine dinucleotide - reduced + L-Glutamate | cytosol | 1.2.1.88, 1.5.1.12 | Aeromonas_bestiarum_S11_bc11__testmultiplegenomes.RAST.CDS.1141 | -
acetyl CoA L glutamate N acetyltransferase | L-Glutamate + Acetyl-CoA -> H+ + Coenzyme A + N-Acetyl-L-glutamate | cytosol | 2.3.1.1 | Aeromonas_bestiarum_S11_bc11__testmultiplegenomes.RAST.CDS.2894 or (Aeromonas_bestiarum_S11_bc11__testmultiplegenomes.RAST.CDS.11 or Aeromonas_bestiarum_S11_bc11__testmultiplegenomes.RAST.CDS.3660 or Aeromonas_bestiarum_S11_bc11__testmultiplegenomes.RAST.CDS.3182 or Aeromonas_bestiarum_S11_bc11__testmultiplegenomes.RAST.CDS.2890 or Aeromonas_bestiarum_S11_bc11__testmultiplegenomes.RAST.CDS.2801 or Aeromonas_bestiarum_S11_bc11__testmultiplegenomes.RAST.CDS.3422 or Aeromonas_bestiarum_S11_bc11__testmultiplegenomes.RAST.CDS.3602 or Aeromonas_bestiarum_S11_bc11__testmultiplegenomes.RAST.CDS.4467) or Aeromonas_bestiarum_S11_bc11__testmultiplegenomes.RAST.CDS.2368 | -
ATP N acetyl L glutamate 5 phosphotransferase | ATP + N-Acetyl-L-glutamate <-> ADP + N-Acetyl-L-glutamyl 5-phosphate | cytosol | 2.7.2.8 | Aeromonas_bestiarum_S11_bc11__testmultiplegenomes.RAST.CDS.949 | -
N acetyl L glutamate 5 semialdehyde NADP plus 5 oxidoreductase phosphrylating | H+ + Nicotinamide adenine dinucleotide phosphate - reduced + N-Acetyl-L-glutamyl 5-phosphate -> Phosphate + Nicotinamide adenine dinucleotide phosphate + N-Acetyl-L-glutamate 5-semialdehyde | cytosol | 1.2.1.38 | Aeromonas_bestiarum_S11_bc11__testmultiplegenomes.RAST.CDS.948 | -
N succinyl L glutamate amidohydrolase | H2O + N2-Succinyl-L-glutamate <-> L-Glutamate + Succinate | cytosol | 3.5.1.96 | Aeromonas_bestiarum_S11_bc11__testmultiplegenomes.RAST.CDS.1857 | -
R03314 | L-Glutamate 5-semialdehyde -> H2O + H+ + 1-Pyrroline-5-carboxylate | cytosol | - | unknown gene | -
L Proline NAD plus 5 oxidoreductase | Nicotinamide adenine dinucleotide + L-Proline <-> 2 H+ + Nicotinamide adenine dinucleotide - reduced + 1-Pyrroline-5-carboxylate | cytosol | 1.5.1.2 | Aeromonas_bestiarum_S11_bc11__testmultiplegenomes.RAST.CDS.4183 | -
L Proline NADP plus 5 oxidoreductase | Nicotinamide adenine dinucleotide phosphate + L-Proline <-> 2 H+ + Nicotinamide adenine dinucleotide phosphate - reduced + 1-Pyrroline-5-carboxylate | cytosol | 1.5.1.2 | Aeromonas_bestiarum_S11_bc11__testmultiplegenomes.RAST.CDS.4183 | -
Proline dehydrogenase | Flavin adenine dinucleotide oxidized + L-Proline <-> Flavin adenine dinucleotide reduced + 1-Pyrroline-5-carboxylate | cytosol | 1.5.99.8 | Aeromonas_bestiarum_S11_bc11__testmultiplegenomes.RAST.CDS.1141 | -
N succinyl L glutamate 5 semialdehyde NAD plus oxidoreductase | H2O + Nicotinamide adenine dinucleotide + N2-Succinyl-L-glutamate 5-semialdehyde -> 2 H+ + Nicotinamide adenine dinucleotide - reduced + N2-Succinyl-L-glutamate | cytosol | 1.2.1.-, 1.2.1.71 | Aeromonas_bestiarum_S11_bc11__testmultiplegenomes.RAST.CDS.1521 | -
4 Aminobutyraldehyde NAD plus oxidoreductase | H2O + Nicotinamide adenine dinucleotide phosphate + 4-Aminobutanal -> 2 H+ + Nicotinamide adenine dinucleotide phosphate - reduced + 4-Aminobutanoate | cytosol | 1.2.1.3 | Aeromonas_bestiarum_S11_bc11__testmultiplegenomes.RAST.CDS.208 or Aeromonas_bestiarum_S11_bc11__testmultiplegenomes.RAST.CDS.3324 or Aeromonas_bestiarum_S11_bc11__testmultiplegenomes.RAST.CDS.3610 | -
4 aminobutanal NAD plus 1 oxidoreductase | H2O + Nicotinamide adenine dinucleotide + 4-Aminobutanal -> 2 H+ + Nicotinamide adenine dinucleotide - reduced + 4-Aminobutanoate | cytosol | 1.2.1.-, 1.2.1.19, 1.2.1.3 | (Aeromonas_bestiarum_S11_bc11__testmultiplegenomes.RAST.CDS.208 or Aeromonas_bestiarum_S11_bc11__testmultiplegenomes.RAST.CDS.3324 or Aeromonas_bestiarum_S11_bc11__testmultiplegenomes.RAST.CDS.3610) or Aeromonas_bestiarum_S11_bc11__testmultiplegenomes.RAST.CDS.4334 | -
Creatinine iminohydrolase | H2O + H+ + Creatinine <-> Ammonium + methhydntn | cytosol | 3.5.4.1, 3.5.4.21 | Aeromonas_bestiarum_S11_bc11__testmultiplegenomes.RAST.CDS.362 | -

Subsystem: Arginine and proline metabolism